Organism: Salinigranum rubrum GX10, genome GCF_002906575.1 (Euryarchaeota); 9 of 10 orthologous groups of one pathway present.

- PyrB, Asparta (COG0540; Hte carbamoyltransferase, catalytic subunit): C2R22_RS08960 (WP_103425449.1, 306 aa)
- AllB, Dihydroorotase (COG0044; EC 3.5.2.3): C2R22_RS08010 (WP_103425290.1, 476 aa), C2R22_RS09970 (WP_245902963.1, 350 aa), C2R22_RS11005 (WP_103425799.1, 232 aa), C2R22_RS11010 (WP_103425800.1, 253 aa), C2R22_RS17990 (WP_103426988.1, 436 aa), C2R22_RS26280 (WP_245902962.1, 108 aa)
  (S)-dihydroorotate + H2O = N-carbamoyl-L-aspartate + H(+)
- PyrD, Dihydroorotate dehydrogenase (COG0167; EC 1.3.5.2): C2R22_RS00055 (WP_103423764.1, 351 aa)
  (S)-dihydroorotate + a quinone = orotate + a quinol
- PyrE, Orotate phosphoribosyltransferase (COG0461; EC 2.4.2.10): C2R22_RS00455 (WP_103423823.1, 323 aa), C2R22_RS01380 (WP_103423980.1, 180 aa)
  orotidine 5'-phosphate + diphosphate = orotate + 5-phospho-alpha-D-ribose 1-diphosphate
- PyrF, Orotidine-5'-phosphate decarboxylase (COG0284; EC 4.1.1.23): C2R22_RS15940 (WP_103426635.1, 267 aa)
  orotidine 5'-phosphate + H(+) = UMP + CO2
- Adk, Adenylate kinase (COG0563; EC 2.7.4.3): C2R22_RS14480 (WP_103426387.1, 213 aa)
  AMP + ATP = 2 ADP
- PyrH, Uridylate kinase (COG0528; EC 2.7.4.22): C2R22_RS17875 (WP_103426967.1, 239 aa)
  UMP + ATP = UDP + ADP
- Ndk, Nucleoside diphosphate kinase (COG0105; EC 2.7.4.6): C2R22_RS12365 (WP_103426023.1, 159 aa)
  (1) a ribonucleoside 5'-diphosphate + ATP = a ribonucleoside 5'-triphosphate + ADP. (2) a 2'-deoxyribonucleoside 5'-diphosphate + ATP = a 2'-deoxyribonucleoside 5'-triphosphate + ADP
- PyrG, CTP synthase (UTP-ammonia lyase) (COG0504; EC 6.3.4.2): C2R22_RS16180 (WP_103426677.1, 552 aa)
  UTP + L-glutamine + ATP + H2O = CTP + L-glutamate + ADP + phosphate + 2 H(+)
Not found in this genome: PyrC (COG0418)

Pathway or system: Pyrimidine biosynthesis.
